Protein biosynthesis > aminoacyl-tRNA synthetase activities > isoleucine-tRNA ligase
Lactuca sativa, MapMan bin assignment (PLAZA 5.0)

Identifier: 17.2.11
Parent bin: Protein biosynthesis > aminoacyl-tRNA synthetase activities

Genes assigned to this bin (4):
Lsat_1_v5_gn_3_30900, Lsat_1_v5_gn_5_53060, Lsat_1_v5_gn_5_77240, Lsat_1_v5_gn_9_91680
